Organism: Phyllostachys edulis
Source: MapMan bin assignment (PLAZA 5.0)

Pyridoxal 5'-phosphate synthase complex (9):
PH02Gene01170 PH02Gene10261 PH02Gene14641 PH02Gene17420 PH02Gene18706 PH02Gene26907 PH02Gene41458 PH02Gene48483 PH02Gene50517

Salvage biosynthetic pathway (2):
PH02Gene01146 PH02Gene09247

MapMan bin: Coenzyme metabolism > pyridoxalphosphate biosynthesis
Identifier: 7.7
Parent bin: Coenzyme metabolism
Child terms with annotated genes: Coenzyme metabolism > pyridoxalphosphate biosynthesis > pyridoxal 5'-phosphate synthase complex (9); Coenzyme metabolism > pyridoxalphosphate biosynthesis > salvage biosynthetic pathway (2)
